A KEGG organism pathway
Organism: Roseomonas gilardii (Prokaryotes > Bacteria > Alphaproteobacteria > Roseomonas)
Projected from a reference pathway through KEGG orthologs, so not all of it need apply to this organism.

## Reactions
* L-Asparagine => L-Aspartate. L-Asparagine + H2O <=> L-Aspartate + Ammonia (R00485, EC 3.5.1.1). Catalysed by L-asparaginase: RGI145_17070, RGI145_21025.
* 3-Cyano-L-alanine => gamma-Glutamyl-beta-cyanoalanine. 3-Cyano-L-alanine + L-Glutamate <=> gamma-Glutamyl-beta-cyanoalanine + H2O (R03970, EC 2.3.2.2). Catalysed by gamma-glutamyltranspeptidase / glutathione hydrolase: RGI145_00910, RGI145_03550, RGI145_06125, RGI145_08020, RGI145_08155, RGI145_08195, RGI145_11960, RGI145_22870.
* 3-Aminopropiononitrile => gamma-Glutamyl-beta-aminopropiononitrile. 3-Aminopropiononitrile + L-Glutamate <=> gamma-Glutamyl-beta-aminopropiononitrile + H2O (R03971, EC 2.3.2.2). Catalysed by gamma-glutamyltranspeptidase / glutathione hydrolase: RGI145_00910, RGI145_03550, RGI145_06125, RGI145_08020, RGI145_08155, RGI145_08195, RGI145_11960, RGI145_22870.
* Glycine <=> L-Serine. 5,10-Methylenetetrahydrofolate + Glycine + H2O <=> Tetrahydrofolate + L-Serine (R00945, EC 2.1.2.1). Catalysed by glycine hydroxymethyltransferase: glyA (RGI145_08805).

## Compounds on the reference map, across all species
Ammonia; Glycine; L-Aspartate; L-Serine; L-Phenylalanine; L-Tyrosine; L-Cysteine; L-Asparagine; L-Valine; Glutamate; L-Isoleucine; Formamide; Mandelonitrile; Prunasin; Hydrogen cyanide; Alanine; Linamarin; 3-Cyano-L-alanine; Acetone cyanohydrin; N-Hydroxy-L-tyrosine; (E)-2-Methylpropanal oxime; (S)-4-Hydroxymandelonitrile; (E)-4-Hydroxyphenylacetaldoxime; Dhurrin; 3-Aminopropiononitrile; gamma-Glutamyl-beta-cyanoalanine; alpha-Aminopropiononitrile; gamma-Amino-gamma-cyanobutanoate; gamma-Glutamyl-beta-aminopropiononitrile; Amygdalin; Lotaustralin; N,N-Dihydroxy-L-tyrosine; Phenylacetonitrile; (Z)-Phenylacetaldehyde oxime; (2R)-2-Hydroxy-2-methylbutanenitrile; (E)-2-Methylbutanal oxime; N-Hydroxy-L-phenylalanine; (E)-Phenylacetaldoxime; N,N-Dihydroxy-L-phenylalanine; N-Hydroxy-L-isoleucine; N,N-Dihydroxy-L-isoleucine; (Z)-2-Methylbutanal oxime; N-Hydroxy-L-valine; N,N-Dihydroxy-L-valine; (Z)-2-Methylpropanal oxime

The pathway described above: Cyanoamino acid metabolism - Roseomonas gilardii
KEGG pathway rgi00460
Class: Metabolism > Metabolism of other amino acids

## Related pathways
* Alanine, aspartate and glutamate metabolism; Glycine, serine and threonine metabolism; Cysteine and methionine metabolism; Valine, leucine and isoleucine biosynthesis; Tyrosine metabolism; Phenylalanine metabolism; beta-Alanine metabolism; Selenocompound metabolism; D-Amino acid metabolism; Glutathione metabolism; Nitrogen metabolism
